Pathway: Histidine metabolism - Candidatus Nitrospira inopinata
KEGG pathway nio00340
Organism: Candidatus Nitrospira inopinata (Prokaryotes > Bacteria > Nitrospirota > Nitrospira)
The steps and any description are KEGG's general ones. This genome's genes are matched to them by orthology.
Class: Metabolism > Amino acid metabolism

Histidine biosynthesis, PRPP => histidine (module M00026, partly present):
1) 5-Phospho-alpha-D-ribose 1-diphosphate <=> 1-(5-Phospho-D-ribosyl)-ATP. 1-(5-Phospho-D-ribosyl)-ATP + Diphosphate <=> ATP + 5-Phospho-alpha-D-ribose 1-diphosphate (R01071, EC 2.4.2.17). Catalysed by ATP phosphoribosyltransferase: hisG (NITINOP_0122); ATP phosphoribosyltransferase regulatory subunit: hisZ (NITINOP_2644).
2) 1-(5-Phospho-D-ribosyl)-ATP => Phosphoribosyl-AMP. 1-(5-Phospho-D-ribosyl)-ATP + H2O <=> Phosphoribosyl-AMP + Diphosphate (R04035, EC 3.6.1.31). Catalysed by phosphoribosyl-AMP cyclohydrolase / phosphoribosyl-ATP pyrophosphohydrolase: hisI (NITINOP_0113).
3) Phosphoribosyl-AMP => 5-(5-Phospho-D-ribosylaminoformimino)-1-(5-phosphoribosyl)-imidazole-4-carboxamide. Phosphoribosyl-AMP + H2O <=> 5-(5-Phospho-D-ribosylaminoformimino)-1-(5-phosphoribosyl)-imidazole-4-carboxamide (R04037, EC 3.5.4.19). Catalysed by phosphoribosyl-AMP cyclohydrolase / phosphoribosyl-ATP pyrophosphohydrolase: hisI.
4) 5-(5-Phospho-D-ribosylaminoformimino)-1-(5-phosphoribosyl)-imidazole-4-carboxamide <=> N-(5'-Phospho-D-1'-ribulosylformimino)-5-amino-1-(5''-phospho-D-ribosyl)-4-imidazolecarboxamide (R04640, EC 5.3.1.16). Catalysed by phosphoribosylformimino-5-aminoimidazole carboxamide ribotide isomerase: hisA (NITINOP_0115).
5) N-(5'-Phospho-D-1'-ribulosylformimino)-5-amino-1-(5''-phospho-D-ribosyl)-4-imidazolecarboxamide => D-erythro-1-(Imidazol-4-yl)glycerol 3-phosphate. N-(5'-Phospho-D-1'-ribulosylformimino)-5-amino-1-(5''-phospho-D-ribosyl)-4-imidazolecarboxamide + L-Glutamine <=> D-erythro-1-(Imidazol-4-yl)glycerol 3-phosphate + 1-(5'-Phosphoribosyl)-5-amino-4-imidazolecarboxamide + L-Glutamate (R04558, EC 4.3.2.10). Catalysed by imidazole glycerol-phosphate synthase subunit HisF: hisF (NITINOP_0114); imidazole glycerol-phosphate synthase subunit HisH: hisH (NITINOP_0117).
6) D-erythro-1-(Imidazol-4-yl)glycerol 3-phosphate => 3-(Imidazol-4-yl)-2-oxopropyl phosphate. D-erythro-1-(Imidazol-4-yl)glycerol 3-phosphate <=> 3-(Imidazol-4-yl)-2-oxopropyl phosphate + H2O (R03457, EC 4.2.1.19). Catalysed by imidazoleglycerol-phosphate dehydratase: hisB (NITINOP_0120).
7) 3-(Imidazol-4-yl)-2-oxopropyl phosphate <=> L-Histidinol phosphate. L-Histidinol phosphate + 2-Oxoglutarate <=> 3-(Imidazol-4-yl)-2-oxopropyl phosphate + L-Glutamate (R03243, EC 2.6.1.9). Catalysed by histidinol-phosphate aminotransferase: hisC (NITINOP_1286).
8) L-Histidinol phosphate => L-Histidinol. Reaction R03013. No gene is listed for this step.
9) L-Histidinol => L-Histidinal. L-Histidinol + NAD+ <=> L-Histidinal + NADH + H+ (R03012, EC 1.1.1.23). Catalysed by histidinol dehydrogenase: hisD (NITINOP_0121).
10) L-Histidinal => L-Histidine. L-Histidinal + H2O + NAD+ <=> L-Histidine + NADH + H+ (R01163, EC 1.1.1.23). Catalysed by histidinol dehydrogenase: hisD.

Further reactions:
N-Formimino-L-glutamate <=> L-Glutamate. 5-Formiminotetrahydrofolate + L-Glutamate <=> Tetrahydrofolate + N-Formimino-L-glutamate (R02287, EC 2.1.2.5). Catalysed by glutamate formiminotransferase / formiminotetrahydrofolate cyclodeaminase: NITINOP_1642.
N-Methylhistamine => Methylimidazole acetaldehyde. N-Methylhistamine + H2O + Oxygen <=> Methylimidazole acetaldehyde + Ammonia + Hydrogen peroxide (R04674, EC 1.4.3.4). Catalysed by monoamine oxidase: NITINOP_0832.
